Ascorbate and aldarate metabolism - Dermabacter jinjuensis
KEGG pathway djj00053
Organism: Dermabacter jinjuensis (Prokaryotes > Bacteria > Actinomycetota > Dermabacter)
The steps and any description are KEGG's general ones. This genome's genes are matched to them by orthology.
Class: Metabolism > Carbohydrate metabolism

Reactions:
  UDP-glucose => UDP-glucuronate. UDP-glucose + H2O + 2 NAD+ <=> UDP-glucuronate + 2 NADH + 2 H+ (R00286, EC 1.1.1.22). Catalysed by UDPglucose 6-dehydrogenase: COP05_09505.
  L-Gulonate <=> L-Gulono-1,4-lactone. L-Gulono-1,4-lactone + H2O <=> L-Gulonate (R02933, EC 3.1.1.17). Catalysed by gluconolactonase: COP05_07170.
